Nucleotide metabolism > purines > extracellular ATP > ATP exporter (ANT1)
Magnolia biondii, MapMan bin assignment (PLAZA 5.0)

Identifier: 6.1.6.1
Parent bin: Nucleotide metabolism > purines > extracellular ATP

Genes assigned to this bin (1):
- MBI04_g34123_MAGBIO
